# Vesicle trafficking > ER export trafficking > vesicle tethering > TRAPP-I tethering complex > component TRAPPC5/TRS31

Organism: Aquilegia oxysepala
Source: MapMan bin assignment (PLAZA 5.0)

Genes assigned to this bin (1):
- Aqoxy7G03458

Identifier: 22.1.3.1.5
Parent bin: Vesicle trafficking > ER export trafficking > vesicle tethering > TRAPP-I tethering complex
